Organism: Mycolicibacterium mucogenicum DSM 44124. Proteins placed by automatic annotation (unreviewed entries).

Member: enoyl-[acyl-carrier-protein] reductase (NADH) (EC 1.3.1.9). Genes: fabI (C1S78_013650, A0A8E4W528)
  a 2,3-saturated acyl-[ACP] + NAD(+) = a (2E)-enoyl-[ACP] + NADH + H(+) [RHEA:10240]
  a 2,3-saturated acyl-CoA + NAD(+) = a (2E)-enoyl-CoA + NADH + H(+) [RHEA:18177]
Other members. Genes: C1S78_009090 (A0A8H2PG91), C1S78_009095 (A0A8H2PGB8)

Pathway: mycolic acid biosynthesis (lipid metabolism) in Mycolicibacterium mucogenicum DSM 44124.
